Gluconeogenesis in Aliirhizobium cellulosilyticum

Class: Carbohydrate biosynthesis. Proteins placed by automatic annotation (unreviewed entries).

Member: glucose-6-phosphate isomerase (EC 5.3.1.9). Genes: pgi (GGE31_003475, A0A7W6Y260)
  alpha-D-glucose 6-phosphate = beta-D-fructose 6-phosphate [RHEA:11816]
Member: triose-phosphate isomerase (EC 5.3.1.1). Genes: tpiA (GGE31_000539, A0A7W4XHN0), tpiA (GGE31_002716, A0A7W6TEU8)
  D-glyceraldehyde 3-phosphate = dihydroxyacetone phosphate [RHEA:18585]
Member: phosphoenolpyruvate carboxykinase (ATP) (EC 4.1.1.49). Genes: pckA (GGE31_005167, A0A7W6SCW4)
  oxaloacetate + ATP = phosphoenolpyruvate + ADP + CO2 [RHEA:18617]
Member: pyruvate carboxylase (EC 6.4.1.1). Genes: GGE31_005014 (A0A7W6TL06)
  hydrogencarbonate + pyruvate + ATP = oxaloacetate + ADP + phosphate + H(+) [RHEA:20844]
